FGFR3 ligand binding and activation

Organism: Sus scrofa
Source: Reactome R-SSC-190239; GO: fibroblast growth factor receptor signaling pathway (GO:0008543)

Inferred computationally, by protein orthology, from the curated human pathway; names of forms and residue numbers follow that pathway's proteins.

References, PMID: 9045692, 15748888, 16597617

Parent pathway: Signaling by FGFR3
Child pathways:
- FGFR3c ligand binding and activation

Participating genes (sub-pathways included) (2): FGF23, GALNT3